Glyoxylate Metabolism in Aquincola tertiaricarbonis MIMtkpLc11
Subsystem of EMBL GEMs Aquincola tertiaricarbonis MIMtkpLc11, a genome-scale metabolic model of Aquincola tertiaricarbonis MIMtkpLc11. It holds 3 reactions and 3 genes.
The model file names no subsystems; reactions are grouped by the subsystem or pathway that their identifiers have in BiGG, VMH, KEGG or MetaCyc, so a group may be only a fragment of its pathway.

1. Glyoxalate carboligase, EC 4.1.1.47
   2 Glyoxylate + H+ -> 2-Hydroxy-3-oxopropanoate + CO2  (cytosol)
   Genes: WP_046115444.1

2. Glycolate dehydrogenase (NAD), EC 1.1.1.79
   Glyoxylate + H+ + NADH -> Glycolate + NAD+  (cytosol)
   Genes: WP_046112367.1 or WP_046114351.1

3. Glycolate dehydrogenase (NADP), EC 1.1.1.79
   Glyoxylate + H+ + NADPH -> Glycolate + NADP+  (cytosol)
   Genes: WP_046112367.1 or WP_046114351.1

Genes: WP_046115444.1, WP_046112367.1, WP_046114351.1